L-arginine biosynthesis in Corynebacterium ureicelerivorans

Class: Amino-acid biosynthesis. Proteins placed by automatic annotation (unreviewed entries).

Sub-pathway: N(2)-acetyl-L-ornithine from L-glutamate
Step 1 of 4: amino-acid N-acetyltransferase (EC 2.3.1.1); glutamate N-acetyltransferase (EC 2.3.1.35). Genes: argJ (CUREI_05740, A0A077HKN4)
  L-glutamate + acetyl-CoA = N-acetyl-L-glutamate + CoA + H(+) [RHEA:24292]
  N(2)-acetyl-L-ornithine + L-glutamate = N-acetyl-L-glutamate + L-ornithine [RHEA:15349]
Step 2 of 4: acetylglutamate kinase (EC 2.7.2.8). Genes: argB (CUREI_05745, A0A077HK92)
  N-acetyl-L-glutamate + ATP = N-acetyl-L-glutamyl 5-phosphate + ADP [RHEA:14629]
Step 3 of 4: N-acetyl-gamma-glutamyl-phosphate reductase (EC 1.2.1.38). Genes: argC (CUREI_05735, A0A077HKZ6)
  N-acetyl-L-glutamate 5-semialdehyde + phosphate + NADP(+) = N-acetyl-L-glutamyl 5-phosphate + NADPH + H(+) [RHEA:21588]
Step 4 of 4: acetylornithine transaminase (EC 2.6.1.11). Genes: argD (CUREI_05750, A0A077HQD5)
  N(2)-acetyl-L-ornithine + 2-oxoglutarate = N-acetyl-L-glutamate 5-semialdehyde + L-glutamate [RHEA:18049]

Sub-pathway: carbamoyl phosphate from bicarbonate
Step 1 of 1: carbamoyl-phosphate synthase (glutamine-hydrolyzing) (EC 6.3.5.5). Genes: carA (CUREI_06570, A0A077HL76)
  hydrogencarbonate + L-glutamine + 2 ATP + H2O = carbamoyl phosphate + L-glutamate + 2 ADP + phosphate + 2 H(+) [RHEA:18633]
  L-glutamine + H2O = L-glutamate + NH4(+) [RHEA:15889]
Step 1 of 1: carbamoyl-phosphate synthase (glutamine-hydrolyzing) (EC 6.3.5.5); carbamoyl-phosphate synthase (ammonia) (EC 6.3.4.16). Genes: carB (CUREI_06565, A0A077HIV1)
  hydrogencarbonate + L-glutamine + 2 ATP + H2O = carbamoyl phosphate + L-glutamate + 2 ADP + phosphate + 2 H(+) [RHEA:18633]
  hydrogencarbonate + NH4(+) + 2 ATP = carbamoyl phosphate + 2 ADP + phosphate + 2 H(+) [RHEA:18029]

Sub-pathway: L-arginine from L-ornithine and carbamoyl phosphate
Step 2 of 3: argininosuccinate synthase (EC 6.3.4.5). Genes: argG (CUREI_05765, A0A077HKN5)
  L-citrulline + L-aspartate + ATP = 2-(N(omega)-L-arginino)succinate + AMP + diphosphate + H(+) [RHEA:10932]
Step 3 of 3: argininosuccinate lyase (EC 4.3.2.1). Genes: argH (CUREI_05770, A0A077HK97)
  2-(N(omega)-L-arginino)succinate = fumarate + L-arginine [RHEA:24020]

Not placed at a step:
Other members. Genes: argR (CUREI_05760, A0A077HKZ9)
